# Vesicle trafficking > post-Golgi trafficking > clathrin coated vesicle (CCV) machinery > AP-5 cargo adaptor complex > large subunit beta (AP5B)

Organism: Panicum hallii
Source: MapMan bin assignment (PLAZA 5.0)

Genes assigned to this bin (1):
- Pahal.1G458700

Identifier: 22.3.1.6.2
Parent bin: Vesicle trafficking > post-Golgi trafficking > clathrin coated vesicle (CCV) machinery > AP-5 cargo adaptor complex
